Brassinosteroid biosynthesis II

Organism: Brassica napus
Source: Plant Reactome R-BNA-1119456; GO: brassinosteroid biosynthetic process (GO:0016132)

Inferred computationally, by protein orthology, from the curated rice pathway; names of forms and residue numbers follow that pathway's proteins.

Part of: Hormone signaling, transport, and metabolism

Steps (the source gives no order):

1. (22alpha)-hydroxy-campest-4-en-3-one+NADPH->(22alpha)-hydroxy-5alpha-campestan-3-one+NADP+
Reaction: (22alpha)-hydroxy-campest-4-en-3-one + NADPH + H+ → (22alpha)-hydroxy-5alpha-campestan-3-one + NADP+
Location: cytosol
Catalyst: 3-oxo-5-alpha-steroid 4-dehydrogenase, 3-oxo-5-alpha-steroid 4-dehydrogenase activity (EC 1.3.99.5)
Where:
  (22alpha)-hydroxy-campest-4-en-3-one = (22S)-22-hydroxycampest-4-en-3-one
  (22alpha)-hydroxy-5alpha-campestan-3-one = (5alpha,22S,24R)-22-hydroxyergostan-3-one
  3-oxo-5-alpha-steroid 4-dehydrogenase = any of Homologues of 3-oxo-5-alpha-steroid 4-dehydrogenase (LOC_OS01G63260.1), Homologues of 3-oxo-5-alpha-steroid 4-dehydrogenase (LOC_OS01G05670.1), Homologues of 3-oxo-5-alpha-steroid 4-dehydrogenase (LOC_OS04G48750.1), Homologues of 3-oxo-5-alpha-steroid 4-dehydrogenase (LOC_OS07G06800.1)
  Homologues of 3-oxo-5-alpha-steroid 4-dehydrogenase (LOC_OS01G63260.1) = any of LOC106402780, GSBRNA2T00005400001
  Homologues of 3-oxo-5-alpha-steroid 4-dehydrogenase (LOC_OS01G05670.1) = any of LOC106415464, LOC106396280
  Homologues of 3-oxo-5-alpha-steroid 4-dehydrogenase (LOC_OS04G48750.1) = any of LOC106409483, GSBRNA2T00150151001, GSBRNA2T00113674001, GSBRNA2T00150144001, GSBRNA2T00113676001, GSBRNA2T00083417001, LOC106360734, GSBRNA2T00087521001
  Homologues of 3-oxo-5-alpha-steroid 4-dehydrogenase (LOC_OS07G06800.1) = any of LOC111210955, GSBRNA2T00135474001, GSBRNA2T00065424001, LOC106354472, LOC106433151, LOC106424766

2. campest-4-en-3-one+NADPH->(5alpha)-campestan-3-one+NADP+
Reaction: campest-4-en-3-one + NADPH + H+ → (5alpha)-campestan-3-one + NADP+
Location: cytosol
Catalyst: Homologues of 3-oxo-5-alpha-steroid 4-dehydrogenase (LOC_OS01G63260.1), oxidoreductase activity, acting on the CH-CH group of donors, NAD or NADP as acceptor (EC 1.3.1)

Genes (18): GSBRNA2T00005400001, GSBRNA2T00065424001, GSBRNA2T00083417001, GSBRNA2T00087521001, GSBRNA2T00113674001, GSBRNA2T00113676001, GSBRNA2T00135474001, GSBRNA2T00150144001, GSBRNA2T00150151001, LOC106354472, LOC106360734, LOC106396280, LOC106402780, LOC106409483, LOC106415464, LOC106424766, LOC106433151, LOC111210955